Organism: Eucalyptus grandis
Source: PlantRegMap (part 2 of 3)
Method: promoter scan with the factor's binding motif, no further support

Genes with the motif in their promoter, continued:
Eucgr.J01054, Eucgr.H03423, Eucgr.G02980, Eucgr.J01107, Eucgr.F03064, Eucgr.J00579, Eucgr.J02391, Eucgr.F00233, Eucgr.H03302, Eucgr.C01121, Eucgr.J01118, Eucgr.G02717, Eucgr.F00767, Eucgr.K01503, Eucgr.F02577, Eucgr.A02807, Eucgr.C00326, Eucgr.C02143, Eucgr.D01855, Eucgr.K01087, Eucgr.H03991, Eucgr.A00241, Eucgr.E03789, Eucgr.D02209, Eucgr.E01326,
Eucgr.I00327, Eucgr.C00228, Eucgr.K01838, Eucgr.H02744, Eucgr.F01152, Eucgr.H00404, Eucgr.E01246, Eucgr.B01911, Eucgr.G02918, Eucgr.K02986, Eucgr.C01632, Eucgr.A01897, Eucgr.F00675, Eucgr.K00750, Eucgr.F00668, Eucgr.F00405, Eucgr.C01587, Eucgr.D01996, Eucgr.G00401, Eucgr.D01928, Eucgr.D01358, Eucgr.K02422, Eucgr.A01383, Eucgr.J00189, Eucgr.K03376,
Eucgr.I02586, Eucgr.K02300, Eucgr.G00402, Eucgr.K02418, Eucgr.A02737, Eucgr.B02596, Eucgr.I00040, Eucgr.D02450, Eucgr.D00323, Eucgr.C04159, Eucgr.B03179, Eucgr.D02528, Eucgr.H03953, Eucgr.I00001, Eucgr.G02802, Eucgr.K01105, Eucgr.A00607, Eucgr.K00454, Eucgr.E02846, Eucgr.H03936, Eucgr.C00196, Eucgr.L01019, Eucgr.G01489, Eucgr.I00068, Eucgr.B00693,
Eucgr.H00413, Eucgr.K00402, Eucgr.J01209, Eucgr.E00282, Eucgr.E02173, Eucgr.G02107, Eucgr.F03801, Eucgr.G02854, Eucgr.C00960, Eucgr.K01904, Eucgr.B00942, Eucgr.H03181, Eucgr.E02759, Eucgr.E02496, Eucgr.F04212, Eucgr.L01830, Eucgr.F03958, Eucgr.K01836, Eucgr.E02430, Eucgr.I01994, Eucgr.J01448, Eucgr.J02610, Eucgr.C01247, Eucgr.J01676, Eucgr.J02223,
Eucgr.B03794, Eucgr.E01964, Eucgr.H03695, Eucgr.L00586, Eucgr.K00087, Eucgr.B00489, Eucgr.H03974, Eucgr.G00443, Eucgr.L01256, Eucgr.H03462, Eucgr.K00881, Eucgr.A02993, Eucgr.F02735, Eucgr.A02948, Eucgr.E01501, Eucgr.F03922, Eucgr.B01416, Eucgr.E00166, Eucgr.I01726, Eucgr.E00270, Eucgr.H01532, Eucgr.H00123, Eucgr.K01257, Eucgr.C00673, Eucgr.I00007,
Eucgr.I00476, Eucgr.J01792, Eucgr.K02163, Eucgr.J02975, Eucgr.K03496, Eucgr.I01724, Eucgr.A01958, Eucgr.B02133, Eucgr.C03449, Eucgr.C01135, Eucgr.F00718, Eucgr.J01775, Eucgr.H04522, Eucgr.A01352, Eucgr.F00372, Eucgr.E01417, Eucgr.L01103, Eucgr.C00913, Eucgr.H00100, Eucgr.H03273, Eucgr.A01097, Eucgr.K03598, Eucgr.B00638, Eucgr.F03181, Eucgr.G02969,
Eucgr.L03638, Eucgr.I01084, Eucgr.J02568, Eucgr.C03130, Eucgr.H04188, Eucgr.H01706, Eucgr.H02093, Eucgr.J01849, Eucgr.L00310, Eucgr.K01975, Eucgr.D01952, Eucgr.H04675, Eucgr.F01625, Eucgr.H04380, Eucgr.F00331, Eucgr.B02234, Eucgr.A01029, Eucgr.K02764, Eucgr.K01666, Eucgr.A00307, Eucgr.I01163, Eucgr.F01088, Eucgr.C03437, Eucgr.C02666, Eucgr.J00689,
Eucgr.H04445, Eucgr.G03146, Eucgr.E00244, Eucgr.C04088, Eucgr.F00737, Eucgr.B03237, Eucgr.G01753, Eucgr.J01808, Eucgr.K00594, Eucgr.L00681, Eucgr.F00808, Eucgr.H05080, Eucgr.K00824, Eucgr.F01414, Eucgr.G03356, Eucgr.H00160, Eucgr.C00642, Eucgr.C00670, Eucgr.C01400, Eucgr.H00789, Eucgr.D02557, Eucgr.F02708, Eucgr.L01648, Eucgr.G02139, Eucgr.G02451,
Eucgr.F04017, Eucgr.J00822, Eucgr.I01931, Eucgr.E01594, Eucgr.H01109, Eucgr.D01947, Eucgr.H03182, Eucgr.F03512, Eucgr.F03327, Eucgr.H04180, Eucgr.B00853, Eucgr.H01763, Eucgr.G01766, Eucgr.H03438, Eucgr.C00853, Eucgr.D02134, Eucgr.A01845, Eucgr.E04016, Eucgr.C02862, Eucgr.H03074, Eucgr.F01666, Eucgr.C03746, Eucgr.B02120, Eucgr.G02906, Eucgr.I02135,
Eucgr.C01995, Eucgr.I00278, Eucgr.J00216, Eucgr.F03797, Eucgr.I02094, Eucgr.J00859, Eucgr.C02463, Eucgr.J00769, Eucgr.H03585, Eucgr.A00824, Eucgr.G02982, Eucgr.C03136, Eucgr.I00385, Eucgr.E03316, Eucgr.I01547, Eucgr.G02842, Eucgr.G02196, Eucgr.A02456, Eucgr.J00248, Eucgr.B03814, Eucgr.B02272, Eucgr.G01176, Eucgr.F00306, Eucgr.L01254, Eucgr.F01755,
Eucgr.H02305, Eucgr.E03761, Eucgr.A02371, Eucgr.I01996, Eucgr.H01187, Eucgr.D00553, Eucgr.A01343, Eucgr.C04384, Eucgr.G01293, Eucgr.F03415, Eucgr.A01050, Eucgr.F02148, Eucgr.A02618, Eucgr.H01513, Eucgr.B03506, Eucgr.K03281, Eucgr.A00094, Eucgr.L00064, Eucgr.E01983, Eucgr.I00610, Eucgr.F02659, Eucgr.G02303, Eucgr.J00326, Eucgr.F02085, Eucgr.A01438,
Eucgr.H02035, Eucgr.H01260, Eucgr.H02177, Eucgr.J02448, Eucgr.J01842, Eucgr.L00218, Eucgr.F01698, Eucgr.E02066, Eucgr.B01927, Eucgr.E02068, Eucgr.J00558, Eucgr.E03340, Eucgr.B00727, Eucgr.C02348, Eucgr.C01299, Eucgr.A02558, Eucgr.E00626, Eucgr.H04420, Eucgr.J00424, Eucgr.C01894, Eucgr.C03408, Eucgr.I02675, Eucgr.K00574, Eucgr.E01205, Eucgr.I01162,
Eucgr.B01545, Eucgr.C02253, Eucgr.K01047, Eucgr.I02404, Eucgr.A01091, Eucgr.F04035, Eucgr.B02817, Eucgr.L02656, Eucgr.F00123, Eucgr.E01579, Eucgr.K02788, Eucgr.F02608, Eucgr.I02360, Eucgr.H05146, Eucgr.E01901, Eucgr.G01646, Eucgr.F03814, Eucgr.K02888, Eucgr.A02246, Eucgr.D00196, Eucgr.G01218, Eucgr.E01917, Eucgr.C00353, Eucgr.C04009, Eucgr.G02724,
Eucgr.H01117, Eucgr.L03488, Eucgr.E02205, Eucgr.J02473, Eucgr.D02204, Eucgr.B02246, Eucgr.B00948, Eucgr.I01932, Eucgr.G01835, Eucgr.C00299, Eucgr.A02867, Eucgr.J02936, Eucgr.H03883, Eucgr.A00926, Eucgr.E04362, Eucgr.B02870, Eucgr.C02765, Eucgr.I02647, Eucgr.E03305, Eucgr.L01751, Eucgr.C01410, Eucgr.H02297, Eucgr.C01805, Eucgr.K00117, Eucgr.C03361,
Eucgr.E02052, Eucgr.G03321, Eucgr.J00535, Eucgr.C00455, Eucgr.B01136, Eucgr.J01324, Eucgr.F01069, Eucgr.C01260, Eucgr.J01293, Eucgr.A00248, Eucgr.L00152, Eucgr.A01848, Eucgr.A02725, Eucgr.D01366, Eucgr.A01282, Eucgr.J02276, Eucgr.I02200, Eucgr.H00819, Eucgr.H04442, Eucgr.F03162, Eucgr.H03411, Eucgr.H01277, Eucgr.K00065, Eucgr.C00887, Eucgr.H02993,
Eucgr.E01244, Eucgr.K00168, Eucgr.D01371, Eucgr.G02496, Eucgr.B03414, Eucgr.B02720, Eucgr.D00580, Eucgr.H03524, Eucgr.H01613, Eucgr.A01853, Eucgr.D00965, Eucgr.K00453, Eucgr.A00905, Eucgr.J01308, Eucgr.B02320, Eucgr.F01479, Eucgr.G03250, Eucgr.L01682, Eucgr.A00006, Eucgr.F03952, Eucgr.I00122, Eucgr.H05108, Eucgr.B00843, Eucgr.H04620, Eucgr.A00781,
Eucgr.B00469, Eucgr.I01908, Eucgr.I02436, Eucgr.K03340, Eucgr.E02765, Eucgr.H03220, Eucgr.F03424, Eucgr.H03879, Eucgr.A02400, Eucgr.H00993, Eucgr.F04204, Eucgr.K01581, Eucgr.L03511, Eucgr.H02501, Eucgr.E02414, Eucgr.H03798, Eucgr.J01905, Eucgr.G01407, Eucgr.F04467, Eucgr.I01716, Eucgr.F03823, Eucgr.H00814, Eucgr.C03920, Eucgr.E02263, Eucgr.J00486,
Eucgr.B03358, Eucgr.B00716, Eucgr.H02599, Eucgr.C04043, Eucgr.B00678, Eucgr.G02081, Eucgr.F03985, Eucgr.K02271, Eucgr.A00246, Eucgr.J00230, Eucgr.F01532, Eucgr.H01244, Eucgr.C01055, Eucgr.G00982, Eucgr.J02525, Eucgr.L02614, Eucgr.G00575, Eucgr.C02103, Eucgr.C01451, Eucgr.F02723, Eucgr.A01531, Eucgr.L00037, Eucgr.G02699, Eucgr.F01442, Eucgr.H00591,
Eucgr.J00104, Eucgr.E01314, Eucgr.E01753, Eucgr.H04186, Eucgr.K03325, Eucgr.H04894, Eucgr.F01732, Eucgr.B03293, Eucgr.L02349, Eucgr.B03382, Eucgr.C00482, Eucgr.D01674, Eucgr.J02394, Eucgr.B00088, Eucgr.B00108, Eucgr.B02470, Eucgr.G00655, Eucgr.K02839, Eucgr.E01476, Eucgr.G01976, Eucgr.J00211, Eucgr.H03541, Eucgr.G03092, Eucgr.I01706, Eucgr.E01243,
Eucgr.C03104, Eucgr.E02673, Eucgr.J02697, Eucgr.A01586, Eucgr.F01074, Eucgr.I02055, Eucgr.J01722, Eucgr.F00699, Eucgr.D01618, Eucgr.J01460, Eucgr.G02378, Eucgr.B03545, Eucgr.D01093, Eucgr.C00058, Eucgr.E00424, Eucgr.B03053, Eucgr.D00405, Eucgr.I02096, Eucgr.D02138, Eucgr.A01589, Eucgr.C00606, Eucgr.H00191, Eucgr.H00886, Eucgr.B03669, Eucgr.B01324,
Eucgr.F03004, Eucgr.G00809, Eucgr.A01170, Eucgr.E00349, Eucgr.H03881, Eucgr.I00989, Eucgr.G02010, Eucgr.G03282, Eucgr.A00951, Eucgr.K03270, Eucgr.H02095, Eucgr.F03101, Eucgr.C03758, Eucgr.B03548, Eucgr.D01693, Eucgr.A02507, Eucgr.C02687, Eucgr.E04015, Eucgr.I02362, Eucgr.F03948, Eucgr.F03637, Eucgr.J00437, Eucgr.G01869, Eucgr.G00245, Eucgr.D02240,
Eucgr.A02125, Eucgr.H03256, Eucgr.G01236, Eucgr.E04119, Eucgr.B01758, Eucgr.K00480, Eucgr.F03659, Eucgr.B03681, Eucgr.H03331, Eucgr.G02199, Eucgr.I02740, Eucgr.G01435, Eucgr.G01343, Eucgr.F03273, Eucgr.B01039, Eucgr.C00371, Eucgr.L01420, Eucgr.E00496, Eucgr.A01204, Eucgr.K00462, Eucgr.C03665, Eucgr.D00701, Eucgr.F03775, Eucgr.F02997, Eucgr.G02346,
Eucgr.J01844, Eucgr.E03870, Eucgr.C01258, Eucgr.I02678, Eucgr.E01133, Eucgr.C03826, Eucgr.K01050, Eucgr.A02712, Eucgr.L02147, Eucgr.H00805, Eucgr.K02937, Eucgr.A01555, Eucgr.J01830, Eucgr.C00846, Eucgr.H00885, Eucgr.H01922, Eucgr.L03266, Eucgr.F03170, Eucgr.K02287, Eucgr.F02276, Eucgr.I02632, Eucgr.C03692, Eucgr.D01851, Eucgr.E01825, Eucgr.F02212,
Eucgr.B02614, Eucgr.J01430, Eucgr.E01704, Eucgr.G01125, Eucgr.E01095, Eucgr.F04380, Eucgr.H01058, Eucgr.H03041, Eucgr.K01224, Eucgr.E01726, Eucgr.F00926, Eucgr.A02805, Eucgr.A00967, Eucgr.H02473, Eucgr.B01552, Eucgr.J00305, Eucgr.F03698, Eucgr.K03549, Eucgr.E01289, Eucgr.H01138, Eucgr.B03881, Eucgr.B03934, Eucgr.B04011, Eucgr.K02311, Eucgr.G02457,
Eucgr.G00268, Eucgr.L02122, Eucgr.K00180, Eucgr.E01207, Eucgr.J00519, Eucgr.F00039, Eucgr.E01907, Eucgr.E01904, Eucgr.E00251, Eucgr.G01770, Eucgr.K01783, Eucgr.I01604, Eucgr.H01122, Eucgr.E00085, Eucgr.E02047, Eucgr.C03835, Eucgr.G03400, Eucgr.J02331, Eucgr.B00999, Eucgr.L03240, Eucgr.L02593, Eucgr.A02839, Eucgr.L01320, Eucgr.G00992, Eucgr.K02312,
Eucgr.J02335, Eucgr.H00875, Eucgr.L01988, Eucgr.K00595, Eucgr.J00742, Eucgr.C03075, Eucgr.F04135, Eucgr.I01633, Eucgr.A00387, Eucgr.G01416, Eucgr.J01643, Eucgr.K02835, Eucgr.J00693, Eucgr.F01153, Eucgr.L02403, Eucgr.B03236, Eucgr.C03180, Eucgr.H00194, Eucgr.H04597, Eucgr.H02636, Eucgr.A00949, Eucgr.F01107, Eucgr.E01982, Eucgr.C03969, Eucgr.J00614,
Eucgr.B00140, Eucgr.F00223, Eucgr.A01599, Eucgr.F04381, Eucgr.H02338, Eucgr.G01834, Eucgr.F00132, Eucgr.B01357, Eucgr.H03381, Eucgr.I00787, Eucgr.I00037, Eucgr.D00818, Eucgr.A00615, Eucgr.D01992, Eucgr.B00838, Eucgr.J01938, Eucgr.I02390, Eucgr.D02219, Eucgr.L02099, Eucgr.L00017, Eucgr.J02253, Eucgr.J02078, Eucgr.G00854, Eucgr.I02222, Eucgr.E03680,
Eucgr.K00735, Eucgr.J00637, Eucgr.C00168, Eucgr.F00743, Eucgr.G00774, Eucgr.C03922, Eucgr.H01087, Eucgr.L00038, Eucgr.J00460, Eucgr.F02572, Eucgr.C04240, Eucgr.F02368, Eucgr.H03603, Eucgr.I01429, Eucgr.G02473, Eucgr.I00046, Eucgr.E00638, Eucgr.B03693, Eucgr.B03275, Eucgr.I00741, Eucgr.F03597, Eucgr.D01681, Eucgr.H00136, Eucgr.B03142, Eucgr.H01030,
Eucgr.G03183, Eucgr.C01583, Eucgr.F00199, Eucgr.B03126, Eucgr.G02453, Eucgr.E00550, Eucgr.J01665, Eucgr.E00325, Eucgr.B00961, Eucgr.G02415, Eucgr.E03926, Eucgr.G02713, Eucgr.F03878, Eucgr.K01351, Eucgr.E00877, Eucgr.J02891, Eucgr.E03649, Eucgr.F02717, Eucgr.H01466, Eucgr.G02009, Eucgr.G01043, Eucgr.F01903, Eucgr.J02286, Eucgr.J00958, Eucgr.J00454,
Eucgr.G00438, Eucgr.F00002, Eucgr.B03004, Eucgr.C04379, Eucgr.E01115, Eucgr.A00526, Eucgr.K02065, Eucgr.H03858, Eucgr.B01665, Eucgr.E03435, Eucgr.K01363, Eucgr.A02967, Eucgr.H03898, Eucgr.D01908, Eucgr.B01949, Eucgr.E01634, Eucgr.F04423, Eucgr.B01693, Eucgr.F03553, Eucgr.B01569, Eucgr.G02332, Eucgr.K02202, Eucgr.E01790, Eucgr.L03604, Eucgr.E00637,
Eucgr.J02467, Eucgr.H04484, Eucgr.F00484, Eucgr.K00934, Eucgr.G01938, Eucgr.B00217, Eucgr.E03044, Eucgr.G01238, Eucgr.C00332, Eucgr.H03414, Eucgr.E02057, Eucgr.F02968, Eucgr.G03073, Eucgr.H04433, Eucgr.E03013, Eucgr.B02815, Eucgr.I00052, Eucgr.K03284, Eucgr.D01802, Eucgr.D00619, Eucgr.A00613, Eucgr.I02732, Eucgr.K02175, Eucgr.F03089, Eucgr.B02778,
Eucgr.C01959, Eucgr.E00633, Eucgr.J02249, Eucgr.C03026, Eucgr.K00981, Eucgr.H03385, Eucgr.A01960, Eucgr.H00618, Eucgr.K00047, Eucgr.C02690, Eucgr.C00437, Eucgr.A02886, Eucgr.K02669, Eucgr.L00817, Eucgr.I00932, Eucgr.I01461, Eucgr.J00777, Eucgr.F03793, Eucgr.G00454, Eucgr.J00125, Eucgr.K02603, Eucgr.L00065, Eucgr.K01742, Eucgr.J02895, Eucgr.A00237,
Eucgr.A01110, Eucgr.F00160, Eucgr.H01420, Eucgr.H00538, Eucgr.K03320, Eucgr.F01130, Eucgr.K01964, Eucgr.L01291, Eucgr.D01844, Eucgr.D02208, Eucgr.D01768, Eucgr.C02307, Eucgr.B00706, Eucgr.J00052, Eucgr.I01877, Eucgr.L03318, Eucgr.G00225, Eucgr.B00624, Eucgr.F00367, Eucgr.H00955, Eucgr.F03805, Eucgr.F04277, Eucgr.C02776, Eucgr.I00206, Eucgr.A02133,
Eucgr.I00723, Eucgr.H03549, Eucgr.D02366, Eucgr.G02786, Eucgr.I00286, Eucgr.I01064, Eucgr.D01901, Eucgr.D00811, Eucgr.E00492, Eucgr.L03664, Eucgr.D01014, Eucgr.H00103, Eucgr.K01807, Eucgr.K03077, Eucgr.F02760, Eucgr.H04389, Eucgr.H03458, Eucgr.D02585, Eucgr.H03057, Eucgr.H04993, Eucgr.A02230, Eucgr.D02498, Eucgr.E02033, Eucgr.F00366, Eucgr.H01752,
Eucgr.E02654, Eucgr.K02914, Eucgr.A01370, Eucgr.B02902, Eucgr.K00933, Eucgr.B00649, Eucgr.D00191, Eucgr.I01020, Eucgr.E00854, Eucgr.J02465, Eucgr.D02443, Eucgr.K01358, Eucgr.B00599, Eucgr.D00723, Eucgr.A02170, Eucgr.D01840, Eucgr.C00771, Eucgr.F02644, Eucgr.H00722, Eucgr.E02475, Eucgr.D00804, Eucgr.C02629, Eucgr.F03768, Eucgr.D01386, Eucgr.H01518,
Eucgr.B01602, Eucgr.A00408, Eucgr.B02027, Eucgr.F03226, Eucgr.B00575, Eucgr.E01187, Eucgr.L02186, Eucgr.J01943, Eucgr.A01653, Eucgr.G01434, Eucgr.H03640, Eucgr.B00630, Eucgr.A01431, Eucgr.B00636, Eucgr.A00991, Eucgr.A01496, Eucgr.F01184, Eucgr.C01353, Eucgr.D00571, Eucgr.G02868, Eucgr.B01093, Eucgr.D00185, Eucgr.H01029, Eucgr.E03908, Eucgr.H00506,
Eucgr.B03051, Eucgr.J00921, Eucgr.E01593, Eucgr.E04014, Eucgr.J01223, Eucgr.H01860, Eucgr.A02378, Eucgr.K00700, Eucgr.E01365, Eucgr.H03316, Eucgr.H04680, Eucgr.H00950, Eucgr.B02382, Eucgr.E01497, Eucgr.F03621, Eucgr.H02498, Eucgr.B03793, Eucgr.F04152, Eucgr.F02635, Eucgr.F02306, Eucgr.I01972, Eucgr.H00887, Eucgr.G03403, Eucgr.L02364, Eucgr.J00282,
Eucgr.I01196, Eucgr.G00608, Eucgr.G01323, Eucgr.H04672, Eucgr.F03460, Eucgr.F02636, Eucgr.G02754, Eucgr.E04113, Eucgr.L03351, Eucgr.A02275, Eucgr.L01417, Eucgr.L03043, Eucgr.G00125, Eucgr.C04217, Eucgr.I02080, Eucgr.E01055, Eucgr.H01385, Eucgr.F01225, Eucgr.C03047, Eucgr.C02196, Eucgr.H04131, Eucgr.B00040, Eucgr.L02337, Eucgr.F01910, Eucgr.H03150,
Eucgr.B03869, Eucgr.B00209, Eucgr.C00926, Eucgr.C01264, Eucgr.G02568, Eucgr.J01380, Eucgr.I02594, Eucgr.E02934, Eucgr.I02433, Eucgr.G02517, Eucgr.L01074, Eucgr.D01123, Eucgr.H01610, Eucgr.H00754, Eucgr.J01953, Eucgr.B01634, Eucgr.H00483, Eucgr.D00420, Eucgr.H01041, Eucgr.E03438, Eucgr.K00316, Eucgr.C01357, Eucgr.L00455, Eucgr.B01897, Eucgr.E02071,
Eucgr.K02537, Eucgr.C02015, Eucgr.G00082, Eucgr.H04812, Eucgr.F03356, Eucgr.K01430, Eucgr.J01173, Eucgr.F04396, Eucgr.K00822, Eucgr.H02775, Eucgr.G00681, Eucgr.D02104, Eucgr.I00158, Eucgr.L02742, Eucgr.K01130, Eucgr.K02754, Eucgr.D00977, Eucgr.C03903, Eucgr.A02601, Eucgr.D00347, Eucgr.B00238, Eucgr.I01264, Eucgr.L00234, Eucgr.C04151, Eucgr.L02509,
Eucgr.H01534, Eucgr.C02121, Eucgr.D02335, Eucgr.E02061, Eucgr.A01129, Eucgr.H00609, Eucgr.B02541, Eucgr.C04268, Eucgr.C02789, Eucgr.I02344, Eucgr.F00606, Eucgr.B03891, Eucgr.I01262, Eucgr.D02509, Eucgr.H04045, Eucgr.J01832, Eucgr.F03759, Eucgr.B01312, Eucgr.B03161, Eucgr.C01405, Eucgr.E00420, Eucgr.I01468, Eucgr.I01116, Eucgr.B01986, Eucgr.F02862,
Eucgr.G03320, Eucgr.H01412, Eucgr.J02590, Eucgr.B01457, Eucgr.E02802, Eucgr.H04448, Eucgr.I02314, Eucgr.D02433, Eucgr.G02578, Eucgr.B03498, Eucgr.J00270, Eucgr.H04703, Eucgr.C01083, Eucgr.D01679, Eucgr.E00405, Eucgr.H01608, Eucgr.I01730, Eucgr.C00360, Eucgr.F01160, Eucgr.B00205, Eucgr.D02016, Eucgr.C01516, Eucgr.A02567, Eucgr.G03061, Eucgr.C00341,
Eucgr.L01478, Eucgr.C01062, Eucgr.F01005, Eucgr.A00514, Eucgr.C04011, Eucgr.F03040, Eucgr.H01015, Eucgr.B03678, Eucgr.A01942, Eucgr.D01807, Eucgr.C01446, Eucgr.E01023, Eucgr.H01124, Eucgr.E00488, Eucgr.J00417, Eucgr.C02158, Eucgr.F03426, Eucgr.B03706, Eucgr.B00692, Eucgr.F03542, Eucgr.L03769, Eucgr.F03541, Eucgr.B00568, Eucgr.A00296, Eucgr.K01834,
Eucgr.I00130, Eucgr.A01491, Eucgr.I01741, Eucgr.C01686, Eucgr.F02442, Eucgr.H01162, Eucgr.H02323, Eucgr.B01600, Eucgr.F04444, Eucgr.A02405, Eucgr.G02667, Eucgr.D01359, Eucgr.F02722, Eucgr.I00451, Eucgr.B01988, Eucgr.C02152, Eucgr.E03859, Eucgr.K02946, Eucgr.B02984, Eucgr.H01971, Eucgr.F04061, Eucgr.K03298, Eucgr.C02530, Eucgr.D01381, Eucgr.I01765,
Eucgr.J01368, Eucgr.E00342, Eucgr.F03531, Eucgr.B03066, Eucgr.E01350, Eucgr.F03194, Eucgr.E02757, Eucgr.A00052, Eucgr.L00011, Eucgr.E01106, Eucgr.F00613, Eucgr.G01031, Eucgr.I01390, Eucgr.F02169, Eucgr.C00284, Eucgr.E03241, Eucgr.F03268, Eucgr.K02951, Eucgr.I00375, Eucgr.F03732, Eucgr.E03363, Eucgr.D02445, Eucgr.E02431, Eucgr.C04259, Eucgr.H04149,
Eucgr.E04250, Eucgr.H04428, Eucgr.E01328, Eucgr.F00928, Eucgr.E01678, Eucgr.H03312, Eucgr.E03354, Eucgr.L02518, Eucgr.E02787, Eucgr.F01846, Eucgr.I02714, Eucgr.J01156, Eucgr.K02879, Eucgr.K00223, Eucgr.D02283, Eucgr.E04107, Eucgr.H01100, Eucgr.I02792, Eucgr.L00796, Eucgr.L02392, Eucgr.A02538, Eucgr.E03310, Eucgr.F01102, Eucgr.K01535, Eucgr.H01258,
Eucgr.B03534, Eucgr.A02946, Eucgr.E00630, Eucgr.K03502, Eucgr.B00149, Eucgr.L02668, Eucgr.H03632, Eucgr.B02562, Eucgr.C01510, Eucgr.A01576, Eucgr.C00904, Eucgr.I02311, Eucgr.J00271, Eucgr.L00876, Eucgr.J02219, Eucgr.E01132, Eucgr.H00390, Eucgr.F00088, Eucgr.G02974, Eucgr.F03168, Eucgr.H02680, Eucgr.H00825, Eucgr.C03913, Eucgr.H01267, Eucgr.B00174,
Eucgr.K03247, Eucgr.H04416, Eucgr.D01675, Eucgr.F03092, Eucgr.H01685, Eucgr.B02640, Eucgr.C03174, Eucgr.E01202, Eucgr.H04746, Eucgr.B00982, Eucgr.K01568, Eucgr.I01476, Eucgr.H01921, Eucgr.C02600, Eucgr.A02870, Eucgr.F01614, Eucgr.H02516, Eucgr.A00699, Eucgr.E01546, Eucgr.D02589, Eucgr.D01028, Eucgr.K00230, Eucgr.I01648, Eucgr.K00757, Eucgr.K03332,
Eucgr.J02344, Eucgr.B03708, Eucgr.F01367, Eucgr.F01475, Eucgr.E01335, Eucgr.F01050, Eucgr.E01259, Eucgr.K00326, Eucgr.C00357, Eucgr.E00051, Eucgr.D02363, Eucgr.C02679, Eucgr.H04983, Eucgr.F02167, Eucgr.F04156, Eucgr.L01474, Eucgr.J00960, Eucgr.G00615, Eucgr.F01662, Eucgr.A01096, Eucgr.F03085, Eucgr.H01137, Eucgr.J00105, Eucgr.K01561, Eucgr.J02606,
Eucgr.F00330, Eucgr.L01337, Eucgr.H01279, Eucgr.K03485, Eucgr.A02220, Eucgr.H04213, Eucgr.G00815, Eucgr.H04945, Eucgr.D00188, Eucgr.I02173, Eucgr.L03390, Eucgr.H04888, Eucgr.I00325, Eucgr.I01394, Eucgr.B02116, Eucgr.A01617, Eucgr.F00307, Eucgr.K03412, Eucgr.A02021, Eucgr.E04012, Eucgr.I00721, Eucgr.E01176, Eucgr.H02481, Eucgr.H03356, Eucgr.H05110,
Eucgr.D00186, Eucgr.A00708, Eucgr.F02136, Eucgr.C02180, Eucgr.E01924, Eucgr.C02482, Eucgr.F02702, Eucgr.F04457, Eucgr.G02990, Eucgr.B00251, Eucgr.K02838, Eucgr.F00710, Eucgr.H04712, Eucgr.G02629, Eucgr.H03187, Eucgr.K02220, Eucgr.G01752, Eucgr.I00055, Eucgr.F00696, Eucgr.G03036, Eucgr.J00281, Eucgr.E02551, Eucgr.I01181, Eucgr.E00382, Eucgr.C02199,
Eucgr.H03877, Eucgr.A00305, Eucgr.I00386, Eucgr.F00299, Eucgr.K01628, Eucgr.F04137, Eucgr.G01534, Eucgr.J01804, Eucgr.A02707, Eucgr.H02788, Eucgr.H00871, Eucgr.H01467, Eucgr.H03262, Eucgr.H04733, Eucgr.G01349, Eucgr.K02617, Eucgr.B02594, Eucgr.L03287, Eucgr.F02158, Eucgr.F04373, Eucgr.H00138, Eucgr.C02671, Eucgr.K03171, Eucgr.E00996, Eucgr.B03206,
Eucgr.L00211, Eucgr.C03706, Eucgr.E00258, Eucgr.H01204, Eucgr.B01228, Eucgr.C01107, Eucgr.A02673, Eucgr.K01247, Eucgr.J02083, Eucgr.L01317, Eucgr.C00596, Eucgr.D02382, Eucgr.F02239, Eucgr.E03984, Eucgr.H01544, Eucgr.K01212, Eucgr.F02046, Eucgr.F02258, Eucgr.D01355, Eucgr.E01923, Eucgr.C00788, Eucgr.H04469, Eucgr.K03195, Eucgr.E04058, Eucgr.J02482,
Eucgr.F01210, Eucgr.E00291, Eucgr.H01530, Eucgr.H02548, Eucgr.H03552, Eucgr.H04823, Eucgr.H00560, Eucgr.A01175, Eucgr.H00417, Eucgr.F04023, Eucgr.A01420, Eucgr.K00464, Eucgr.F01612, Eucgr.J01909, Eucgr.C01487, Eucgr.H00078, Eucgr.G02666, Eucgr.I01128, Eucgr.G01884, Eucgr.G00126, Eucgr.E04006, Eucgr.B01598, Eucgr.C02899, Eucgr.K00875, Eucgr.E01073,
Eucgr.L00261, Eucgr.L03206, Eucgr.B00143, Eucgr.G01038, Eucgr.E02128, Eucgr.D02286, Eucgr.G02665, Eucgr.J01823, Eucgr.K00799, Eucgr.E01273, Eucgr.B00382, Eucgr.H03698, Eucgr.B03770, Eucgr.H00027, Eucgr.G01247, Eucgr.F00216, Eucgr.H00854, Eucgr.E03952, Eucgr.C01969, Eucgr.C01350, Eucgr.J01781, Eucgr.I00373, Eucgr.L00627, Eucgr.B02410, Eucgr.B03317,
Eucgr.B02576, Eucgr.H04825, Eucgr.I00230, Eucgr.L02379, Eucgr.I00262, Eucgr.L02995, Eucgr.I02303, Eucgr.I00571, Eucgr.J00993, Eucgr.F01444, Eucgr.G00910, Eucgr.B03977, Eucgr.J02382, Eucgr.F02274, Eucgr.I01146, Eucgr.H01652, Eucgr.K03300, Eucgr.C01076, Eucgr.B01149, Eucgr.G01688, Eucgr.A02743, Eucgr.J02856, Eucgr.F04096, Eucgr.J00868, Eucgr.L02104,
Eucgr.J02702, Eucgr.J00691, Eucgr.L02776, Eucgr.J02563, Eucgr.B03705, Eucgr.F02675, Eucgr.K02534, Eucgr.A00398, Eucgr.D00305, Eucgr.F04456, Eucgr.B00459, Eucgr.J02609, Eucgr.A00496, Eucgr.C02688, Eucgr.K01960, Eucgr.K01127, Eucgr.D02360, Eucgr.H03902, Eucgr.A02773, Eucgr.F02676, Eucgr.B01105, Eucgr.I01395, Eucgr.G03171, Eucgr.B02136, Eucgr.D01738,
Eucgr.G02759, Eucgr.K02006, Eucgr.L02666, Eucgr.F00368, Eucgr.J02235, Eucgr.H00054, Eucgr.H00960, Eucgr.F03264, Eucgr.F02372, Eucgr.H00046, Eucgr.I02231, Eucgr.K00944, Eucgr.G02993, Eucgr.L03739, Eucgr.J02061, Eucgr.L03589, Eucgr.A01463, Eucgr.E01970, Eucgr.G03063, Eucgr.I00558, Eucgr.H00431, Eucgr.G00770, Eucgr.D01771, Eucgr.G03301, Eucgr.F00766,
Eucgr.K02567, Eucgr.B00309, Eucgr.B02312, Eucgr.E03931, Eucgr.J01955, Eucgr.C00914, Eucgr.C01786, Eucgr.K00734, Eucgr.E04338, Eucgr.E03678, Eucgr.A00528, Eucgr.C04091, Eucgr.A01980, Eucgr.D02626, Eucgr.H01069, Eucgr.H03774, Eucgr.G02714, Eucgr.K02438, Eucgr.H02520, Eucgr.C01513, Eucgr.H03014, Eucgr.C02668, Eucgr.H03799, Eucgr.K00138, Eucgr.C02735,
Eucgr.K00547, Eucgr.E00098, Eucgr.J01778, Eucgr.E01703, Eucgr.F01767, Eucgr.B01286, Eucgr.E03991, Eucgr.I02002, Eucgr.D00597, Eucgr.G00337, Eucgr.L00194, Eucgr.E01206, Eucgr.L03330, Eucgr.K01275, Eucgr.C02101, Eucgr.A02376, Eucgr.L00781, Eucgr.C03932, Eucgr.F02045, Eucgr.I01383, Eucgr.D02650, Eucgr.F02969, Eucgr.B00826, Eucgr.E02065, Eucgr.B03969,
Eucgr.I02799, Eucgr.F00383, Eucgr.K02273, Eucgr.H04724, Eucgr.K01914, Eucgr.C00645, Eucgr.I00322, Eucgr.G00373, Eucgr.B00520, Eucgr.H04584, Eucgr.K01705, Eucgr.E00650, Eucgr.I01959, Eucgr.C03121, Eucgr.I02507, Eucgr.L00001, Eucgr.J03007, Eucgr.G00636, Eucgr.H04509, Eucgr.H00599, Eucgr.I01862, Eucgr.C00006, Eucgr.I01475, Eucgr.G02480, Eucgr.L02395,
Eucgr.G01348, Eucgr.E02789, Eucgr.A01695, Eucgr.A00280, Eucgr.E03258, Eucgr.I02243, Eucgr.I00355, Eucgr.K01164, Eucgr.A00304, Eucgr.G00150, Eucgr.G01346, Eucgr.H02386, Eucgr.D01382, Eucgr.K01761, Eucgr.K00540, Eucgr.C00367, Eucgr.F01374, Eucgr.A00412, Eucgr.H04108, Eucgr.E01172, Eucgr.C02526, Eucgr.I02445, Eucgr.L00614, Eucgr.K03142, Eucgr.F00191,
Eucgr.C02889, Eucgr.F04020, Eucgr.A00239, Eucgr.B03872, Eucgr.H03758, Eucgr.D01416, Eucgr.E03421, Eucgr.G02511, Eucgr.J00533, Eucgr.A02693, Eucgr.J00944, Eucgr.C01948, Eucgr.D02185, Eucgr.B03572, Eucgr.B03067, Eucgr.J01168, Eucgr.E00554, Eucgr.D02215, Eucgr.F02181, Eucgr.I01613, Eucgr.A02660, Eucgr.D00967, Eucgr.K01028, Eucgr.A00921, Eucgr.J00195,
Eucgr.I01182, Eucgr.G03341, Eucgr.J02808, Eucgr.J00446, Eucgr.K01237, Eucgr.B03109, Eucgr.F00897, Eucgr.H01102, Eucgr.G00853, Eucgr.K03539, Eucgr.H01018, Eucgr.A02136, Eucgr.H02702, Eucgr.H00374, Eucgr.H00795, Eucgr.B02694, Eucgr.E00645, Eucgr.H02639, Eucgr.G03210, Eucgr.H00032, Eucgr.F00440, Eucgr.H02218, Eucgr.J01273, Eucgr.A01498, Eucgr.H00589,
Eucgr.L00645, Eucgr.A01654, Eucgr.B01773, Eucgr.B01722, Eucgr.K03439, Eucgr.C01234, Eucgr.I01233, Eucgr.D00189, Eucgr.E02024, Eucgr.K03543, Eucgr.I01792, Eucgr.E00593, Eucgr.K01417, Eucgr.A01782, Eucgr.H00125, Eucgr.B00734, Eucgr.C00849, Eucgr.I02211, Eucgr.C00613, Eucgr.F03482, Eucgr.B03816, Eucgr.C00157, Eucgr.G01609, Eucgr.A00426, Eucgr.C03842,
Eucgr.K03042, Eucgr.H02608, Eucgr.B03435, Eucgr.F00682, Eucgr.F02707, Eucgr.K01214, Eucgr.B00809, Eucgr.K00880, Eucgr.F03062, Eucgr.H04421, Eucgr.K00455, Eucgr.G03260, Eucgr.F01114, Eucgr.E00049, Eucgr.K03317, Eucgr.B00338, Eucgr.G01991, Eucgr.J02221, Eucgr.D00511, Eucgr.B01984, Eucgr.J00631, Eucgr.E03242, Eucgr.E00818, Eucgr.G02576, Eucgr.J02634,
Eucgr.A00828, Eucgr.F02541, Eucgr.E00410, Eucgr.I02512, Eucgr.H04040, Eucgr.L01729, Eucgr.G01187, Eucgr.F03042, Eucgr.K03205, Eucgr.I02612, Eucgr.J00905, Eucgr.H03511, Eucgr.H00845, Eucgr.B00340, Eucgr.B03437, Eucgr.I02313, Eucgr.H00906, Eucgr.E01208, Eucgr.E03397, Eucgr.H03522, Eucgr.K00687, Eucgr.B01280, Eucgr.K01572, Eucgr.H02484, Eucgr.G01802,
Eucgr.E00341, Eucgr.H01661, Eucgr.H00498, Eucgr.A00084, Eucgr.E03123, Eucgr.H00622, Eucgr.H03308, Eucgr.C01086, Eucgr.J02524, Eucgr.E03394, Eucgr.H03962, Eucgr.D02623, Eucgr.K02566, Eucgr.F02726, Eucgr.C04220, Eucgr.K01566, Eucgr.D02100, Eucgr.J01244, Eucgr.J03035, Eucgr.F00239, Eucgr.F00252, Eucgr.E00497, Eucgr.K02720, Eucgr.A01178, Eucgr.H04698,
Eucgr.F03643, Eucgr.C04409, Eucgr.K01299, Eucgr.A02302, Eucgr.E00456, Eucgr.A02131, Eucgr.F02477, Eucgr.D01422, Eucgr.I02115, Eucgr.D02477, Eucgr.E01119, Eucgr.D00632, Eucgr.K00072, Eucgr.I00106, Eucgr.I01048, Eucgr.L01070, Eucgr.I02089, Eucgr.K01353, Eucgr.F01800, Eucgr.G02771, Eucgr.C04218, Eucgr.G02683, Eucgr.F01593, Eucgr.I00444, Eucgr.A02426

Regulon: Eucgr.D02111 targets
